Organism: Desulfosporosinus metallidurans. Proteins placed by automatic annotation (unreviewed entries).

Member: 3-hydroxyacyl-CoA dehydrogenase (EC 1.1.1.35). Genes: DSOL_4368 (A0A1Q8QKG6), DSOL_3415 (A0A1Q8QQT3)
  a (3S)-3-hydroxyacyl-CoA + NAD(+) = a 3-oxoacyl-CoA + NADH + H(+) [RHEA:22432]

Pathway: fatty acid beta-oxidation (lipid metabolism) in Desulfosporosinus metallidurans.
